N-acetylneuraminate degradation in Novipirellula galeiformis

Class: Amino-sugar metabolism. Proteins placed by automatic annotation (unreviewed entries).

Sub-pathway: D-fructose 6-phosphate from N-acetylneuraminate
Step 5 of 5: glucosamine-6-phosphate deaminase (EC 3.5.99.6). Genes: nagB_1 (Pla52o_00190, A0A5C6CRK6)
  alpha-D-glucosamine 6-phosphate + H2O = beta-D-fructose 6-phosphate + NH4(+) [RHEA:12172]
